# Starch and sucrose metabolism - Rubrobacter radiotolerans
KEGG pathway rrd00500
Organism: Rubrobacter radiotolerans (Prokaryotes > Bacteria > Actinomycetota > Rubrobacter)
Derived from the reference map by orthology, which does not show that the pathway is active here.
Class: Metabolism > Carbohydrate metabolism

Trehalose biosynthesis, D-glucose-1P => trehalose (module M00565, partly present):
1. D-Glucose 1-phosphate => ADP-glucose. Reaction R00948. No gene is listed for this step.
2. ADP-glucose => Amylose. Reaction R02421. No gene is listed for this step.
3. Amylose <=> Starch (R02110, EC 2.4.1.18). Catalysed by 1,4-alpha-glucan branching enzyme: RradSPS_0193.
4. Starch => Maltodextrin. Starch + n H2O <=> (n+1) Maltodextrin (R11261, EC 3.2.1.68). Catalysed by isoamylase: RradSPS_0194.
5. Maltodextrin <=> 1-alpha-D-[(1->4)-alpha-D-Glucosyl](n-1)-alpha-D-glucopyranoside (R01824, EC 5.4.99.15). Catalysed by (1->4)-alpha-D-glucan 1-alpha-D-glucosylmutase: RradSPS_0196.
6. 1-alpha-D-[(1->4)-alpha-D-Glucosyl](n-1)-alpha-D-glucopyranoside => alpha,alpha-Trehalose. Reaction R11256. No gene is listed for this step.

Further reactions:
Starch => D-Glucose 1-phosphate. Starch + Orthophosphate <=> Amylose + D-Glucose 1-phosphate (R02111, EC 2.4.1.1). Catalysed by glycogen phosphorylase: RradSPS_0173; 4-alpha-glucanotransferase: RradSPS_0087.
D-Glucose => D-Glucose 6-phosphate. ATP + D-Glucose <=> ADP + D-Glucose 6-phosphate (R00299, EC 2.7.1.2). Catalysed by glucokinase: RradSPS_0182, RradSPS_0781, RradSPS_3047.
alpha,alpha-Trehalose => D-Glucose. alpha,alpha-Trehalose + H2O <=> 2 D-Glucose (R00010, EC 3.2.1.28). Catalysed by alpha,alpha-trehalase: RradSPS_2373.
D-Glucose 6-phosphate <=> D-Fructose 6-phosphate (R00771, EC 5.3.1.9). Catalysed by glucose-6-phosphate isomerase: RradSPS_3022.
UDP-glucose + D-Glucose 6-phosphate => alpha,alpha'-Trehalose 6-phosphate. UDP-glucose + alpha-D-Glucose 6-phosphate <=> UDP + alpha,alpha'-Trehalose 6-phosphate (R02737, EC 2.4.1.15). Catalysed by trehalose 6-phosphate synthase: RradSPS_0264.
alpha,alpha'-Trehalose 6-phosphate => alpha,alpha-Trehalose. alpha,alpha'-Trehalose 6-phosphate + H2O <=> alpha,alpha-Trehalose + Orthophosphate (R02778, EC 3.1.3.12). Catalysed by trehalose 6-phosphate phosphatase: RradSPS_0265, RradSPS_3037.
alpha-Maltose 1-phosphate => Amylose. alpha-Maltose 1-phosphate + Amylose(n) <=> Orthophosphate + Amylose(n+2) (R09994, EC 2.4.99.16). Catalysed by starch synthase (maltosyl-transferring): RradSPS_0191.
Cellobiose => D-Glucose. Cellobiose + H2O <=> 2 D-Glucose (R00306, EC 3.2.1.21). Catalysed by beta-glucosidase: RradSPS_1822.
Cellodextrin => Cellobiose + D-Glucose. Cellodextrin + (n-2) H2O <=> (n-2) D-Glucose + Cellobiose (R02887, EC 3.2.1.21). Catalysed by beta-glucosidase: RradSPS_1822.
Starch <=> Dextrin + Maltose (R02112, EC 3.2.1.1). Catalysed by maltose alpha-D-glucosyltransferase / alpha-amylase: RradSPS_0192.
Maltose => D-Glucose. Maltose + H2O <=> 2 D-Glucose (R00028, EC 3.2.1.20). Catalysed by alpha-glucosidase: RradSPS_0198, RradSPS_1829, RradSPS_1885.
Maltose <=> alpha,alpha-Trehalose (R01557, EC 5.4.99.16). Catalysed by maltose alpha-D-glucosyltransferase / alpha-amylase: RradSPS_0192.
Maltose => D-Glucose + Amylose. Amylose + n D-Glucose <=> n Maltose (R05196, EC 2.4.1.25). Catalysed by 4-alpha-glucanotransferase: RradSPS_0087.
Maltodextrin => Maltose. Maltodextrin + H2O <=> Maltose (R11262, EC 3.2.1.1). Catalysed by maltose alpha-D-glucosyltransferase / alpha-amylase: RradSPS_0192.
Sucrose => D-Glucose + D-Fructose. Sucrose + H2O <=> D-Fructose + D-Glucose (R00801, EC 3.2.1.20). Catalysed by alpha-glucosidase: RradSPS_0198, RradSPS_1829, RradSPS_1885.
D-Fructose => D-Fructose 6-phosphate. ATP + D-Fructose <=> ADP + D-Fructose 6-phosphate (R00760, EC 2.7.1.4). Catalysed by fructokinase: RradSPS_0531.
Sucrose => D-Fructose + Amylose. Sucrose + Amylose <=> D-Fructose + Amylose (R01823, EC 2.4.1.4). Catalysed by amylosucrase: RradSPS_1086.
beta-D-Glucoside => D-Glucose. beta-D-Glucoside + H2O <=> D-Glucose + ROH (R03527, EC 3.2.1.21). Catalysed by beta-glucosidase: RradSPS_1822.
